One subsystem of Gut microbiome atlas model msp_1727, a genome-scale metabolic model of unclassified Alistipes (metagenomic species pangenome msp_1727): 12 reactions.
The model file names no subsystems; reactions are grouped by the subsystem or pathway that their identifiers have in BiGG, VMH, KEGG or MetaCyc, so a group may be only a fragment of its pathway.

- H2O + NADP + 2,5-Dioxopentanoate → NADPH + 2-Oxoglutarate + 2 H+ in the cytosol. 2,5-dioxopentanoate:NADP+ 5-oxidoreductase (EC 1.2.1.26), no gene assigned.
- H2O + 2 NAD + UDP-glucose → 2 NADH + 3 H+ + UDPglucuronate in the cytosol. UDPglucose:NAD+ oxidoreductase (EC 1.1.1.22), no gene assigned.
- Xylose ⇌ D-Lyxulose in the cytosol. D-Xylose ketol-isomerase (EC 5.3.1.5), no gene assigned.
- ATP + D-Lyxulose → ADP + D-Xylulose5-phosphate in the cytosol. ATP:D-xylulose 5-phosphotransferase (EC 2.7.1.17), no gene assigned.
- L-ribulose-5-phosphate ⇌ D-Xylulose5-phosphate in the cytosol. L-ribulose-5-phosphate 4-epimerase (EC 5.1.3.4), no gene assigned.
- ATP + D-Ribulose → ADP + D-Ribulose5-phosphate in the cytosol. ATP:D-ribulose 5-phosphotransferase (EC 2.7.1.16, 2.7.1.47), no gene assigned.
- NADH + H+ + 2,5-Diketo-3-deoxy-D-gluconate → NAD + 2-keto-3-deoxygluconate in the cytosol. 2-Dehydro-3-deoxy-D-gluconate:NAD+ 5-oxidoreductase (EC 1.1.1.125, 1.1.1.127), no gene assigned.
- L-Arabinose ⇌ L-Ribulose in the cytosol. L-Arabinose ketol-isomerase (EC 5.3.1.4), no gene assigned.
- ATP + L-Ribulose → ADP + L-ribulose-5-phosphate in the cytosol. ATP:L-ribulose 5-phosphotransferase (EC 2.7.1.16), no gene assigned.
- ATP + L-Lyxulose ⇌ ADP + L-Xylulose 1-phosphate in the cytosol. ATP:L-rhamnulose 1-phosphotransferase (EC 2.7.1.5), no gene assigned.
- L-Xylulose 1-phosphate → Glycerone-phosphate + Glycolaldehyde in the cytosol. L-Xylulose 1-phosphate lactaldehyde-lyase (EC 4.1.2.19), no gene assigned.
- H2O + Glucuronide → Alcohol + Glucuronate in the cytosol. beta-D-Glucuronoside glucuronosohydrolase (EC 3.2.1.31), no gene assigned.

Subsystem: Pentose and glucuronate interconversions